AGORA2 Bacillus vallismortis DV1 F 3: genome-scale metabolic model of Bacillus vallismortis DV1 F 3 (version 2.01)
AGORA2 reconstructs the metabolism of human-associated microbes: drafts from KBase/ModelSEED refined with the DEMETER pipeline (Heinken et al. 2023, PMID 36658342).

The model has 1629 reactions, 1352 metabolites and 1113 genes. Metabolites by compartment: cytosol 1165, extracellular space 187.

Subsystems (reactions, genes):
- Transport, extracellular: 208, 186
- Exchange/demand reaction: 204, 78
- Glycerophospholipid metabolism: 182, 34
- Fatty acid synthesis: 149, 36
- Cell wall biosynthesis: 77, 40
- Nucleotide interconversion: 58, 47
- Valine, leucine, and isoleucine metabolism: 40, 36
- Arginine and proline metabolism: 36, 41
- Glycolysis/gluconeogenesis: 30, 37
- Methionine and cysteine metabolism: 28, 32
- Pentose phosphate pathway: 25, 27
- Glycine, serine, alanine, and threonine metabolism: 24, 28
- Pyrimidine synthesis: 23, 16
- Citric acid cycle: 22, 25
- Folate metabolism: 21, 23
- Starch and sucrose metabolism: 20, 10
- Reactions with no subsystem: 19, 40
- Peptide metabolism: 18, 3
- NAD metabolism: 17, 24
- Pentose and glucuronate interconversions: 16, 22
- Pyruvate metabolism: 16, 19
- Terpenoid backbone biosynthesis: 16, 8
- Thiamine metabolism: 15, 20
- Propanoate metabolism: 14, 31
- Butanoate metabolism: 14, 21
- Vitamin B12 metabolism: 14, 14
- Histidine metabolism: 14, 14
- Pyrimidine catabolism: 14, 10
- Fructose and mannose metabolism: 14, 18
- Glutamate metabolism: 13, 18
- Vitamin B2 metabolism: 13, 14
- CoA synthesis: 12, 11
- Purine catabolism: 12, 12
- Aminosugar metabolism: 12, 16
- Purine synthesis: 12, 14
- Alanine and aspartate metabolism: 12, 24
- Glyoxylate and dicarboxylate metabolism: 12, 14
- Lysine metabolism: 11, 10
- Tryptophan metabolism: 11, 13
- Phenylalanine metabolism: 11, 18
- Heme synthesis: 10, 14
- Vitamin B6 metabolism: 8, 9
- Fatty acid oxidation: 8, 11
- Biotin metabolism: 8, 10
- Ubiquinone and other terpenoid-quinone biosynthesis: 8, 9
- Drug metabolism: 7, 9
- Urea cycle: 7, 10
- Galactose metabolism: 7, 13
- Sulfur metabolism: 6, 16
- Plant polysaccharide degradation: 6, 7
- Tyrosine metabolism: 5, 11
- Glutathione metabolism: 5, 6
- Nitrogen metabolism: 5, 3
- Beta-alanine metabolism: 4, 5
- Ascorbate and aldarate metabolism: 4, 4
- Cholesterol metabolism: 4, 5
- Inositol phosphate metabolism: 4, 2
- Unassigned: 4, 2
- Aminobenzoate degradation: 3, 5
- Oxidative phosphorylation: 3, 5
- Tetrahydrobiopterin metabolism: 3, 6
- ROS detoxification: 3, 11
- Methane metabolism: 2, 4
- Nucleotide salvage pathway: 2, 2
- Others: 2, 2
- Nucleotide sugar metabolism: 2, 2
- tRNA Charging: 2, 2
- Miscellaneous: 2, 7
- Selenoamino acid metabolism: 2, 2
- Squalene and cholesterol synthesis: 2, 3
- Lipopolysaccharide biosynthesis: 2, 2
- Naphthalene degradation: 2, 3
- Benzoate degradation: 1, 2
- Heparan sulfate degradation: 1, 2
- Taurine and hypotaurine metabolism: 1, 1
- O-glycan degradation: 1, 1
- Lipoate metabolism: 1, 2
- Carbon fixation in photosynthetic organisms: 1, 1
- Biosynthesis of siderophore group nonribosomal peptides: 1, 1
- CoA catabolism: 1, 1

Biomass reaction biomass170: 0.0079397 10-Formyltetrahydrofolate + 0.0079397 2-Demethylmenaquinone 8 + 0.0079397 5-Methyltetrahydrofolate + 0.0079397 acyl carrier protein + 0.0018061 Peptidoglycan polymer (n subunits) + 0.0079397 Adenosylcobalamin + 0.0018061 Anteisoheptadecanoyllipoteichoic acid (n=24), linked, unsubstituted + 0.0018061 Anteisoheptadecanoyllipoteichoic acid (n=24), linked, N-acetyl-D-glucosamine + 0.0018061 Anteisoheptadecanoyllipoteichoic acid (n=24), linked, D-alanine substituted + 0.0018061 Anteisoheptadecanoyllipoteichoic acid (n=24), linked, glucose substituted + 0.26756 L-alanine + 0.0079397 S-Adenosyl-L-methionine + 0.1934 L-arginine + 0.14833 L-asparagine + 0.14833 L-aspartate + 41.2914 ATP + 0.0079397 calcium(2+) + 0.0079397 Chloride + 0.0085871 cardiolipin (tetraoctadecanoyl, n-C18:0) + 0.0085871 cardiolipin (14-methyl-hexadecanoyl, anteiso-C17) + 0.0085871 cardiolipin (15-methyl-hexadecanoyl, iso-C17) + 0.0079397 Coenzyme A + 0.0079397 Co2+ + 0.026124 CTP + 0.0079397 Cu2+ + 0.056954 L-cysteine + 0.015114 dATP + 0.011761 dCTP + 0.011761 dGTP + DNA replication + 0.015114 dTTP + 0.0079397 Flavin adenine dinucleotide oxidized + 0.0079397 Fe2+ + 0.0079397 Fe3+ + 0.26101 L-glutamine + 0.26101 L-glutamate + 0.40933 Glycine + 0.0018061 glycerol teichoic acid (n=45), linked, unsubstituted + 0.0018061 glycerol teichoic acid (n=45), linked, D-ala substituted + 0.0018061 glycerol teichoic acid (n=45), linked, glucose substituted + 0.0079397 Reduced glutathione + 0.042403 GTP + 41.257 proton + 0.081948 L-histidine + 0.0018061 Isoheptadecanoyllipoteichoic acid (n=24), linked, unsubstituted + 0.0018061 Isoheptadecanoyllipoteichoic acid (n=24), linked, N-acetyl-D-glucosamine + 0.0018061 Isoheptadecanoyllipoteichoic acid (n=24), linked, D-alanine substituted + 0.0018061 Isoheptadecanoyllipoteichoic acid (n=24), linked, glucose substituted + 0.27043 L-isoleucine + 0.0079397 potassium + 0.34746 L-leucine + 0.3237 L-lysine + 0.1135 L-methionine + 0.0079397 magnesium + 0.0079397 Mn2+ + 0.0079397 Menaquinone 8 + 0.0079397 Nicotinamide adenine dinucleotide + 0.0079397 Nicotinamide adenine dinucleotide phosphate + 0.0085871 phosphatidylethanolamine (dioctadecanoyl, n-C18:0) + 0.0085871 Phosphatidylethanolamine (14-methyl-hexadecanoyl, anteiso-C17) + 0.0085871 Phosphatidylethanolamine (15-methyl-hexadecanoyl, iso-C17) + 0.0085871 Phosphatidylglycerol (dioctadecanoyl, n-C18:0) + 0.0085871 Phosphatidylglycerol (14-methyl-hexadecanoyl, anteiso-C17) + 0.0085871 Phosphatidylglycerol (15-methyl-hexadecanoyl, iso-C17) + 0.17619 L-phenylalanine + 0.0079397 Protoheme + 0.16103 L-proline + Protein biosynthesis + 0.0079397 Putrescine + 0.0079397 Pyridoxal 5-phosphate + 0.0079397 Ubiquinone-8 + 0.0079397 Riboflavin + RNA transcription + 0.21675 L-serine + 0.0079397 Siroheme + 0.0079397 sulfate + 0.0079397 Spermidine + 0.0018061 Stearoyllipoteichoic acid (n=24), linked, unsubstituted + 0.0018061 Stearoyllipoteichoic acid (n=24), linked, N-acetyl-D-glucosamine + 0.0018061 Stearoyllipoteichoic acid (n=24), linked, D-alanine substituted + 0.0018061 Stearoyllipoteichoic acid (n=24), linked, glucose substituted + 0.0018061 minor teichoic acid (acetylgalactosamine glucose phosphate, n=30) + 0.001806 teichuronic acid (GlcA + GalNac, 45 repeating unit) + 0.0079397 5,6,7,8-Tetrahydrofolate + 0.0079397 Thiamine diphosphate + 0.18684 L-threonine + 0.054496 L-tryptophan + 0.11104 L-tyrosine + 0.0018061 Undecaprenyl diphosphate + 0.001806 UDP-D-glucuronate + 0.028225 UTP + 0.30772 L-valine + 0.0079397 Zinc => 0.0072242 Peptidoglycan polymer (n-1 subunits) + 41.257 ADP + 0.0079397 apoprotein + Produced biomass + 0.0079397 Cobinamide + 0.0079397 5,6-Dimethylbenzimidazole + 45.354 Water + 41.2491 hydrogenphosphate + 0.1849 Diphosphate